ABCD1
Organism: Homo sapiens
Evidence: text mining, prediction, high-throughput screens or automatic expansion of pathway diagrams; not curated as such by hand
Identifier: P33897
Protein name: ATP-binding cassette sub-family D member 1

Text-mined or predicted regulation:
1. Transcription factors without a cited paper, each regulates transcription of ABCD1: CEBPA, CTCF, EGR1, HNF4A, MITF, STAT1, TFAP2C [PAZAR, DoRothEA confidence D]; ETS1 [JASPAR, PAZAR, DoRothEA confidence C]; NR1H3 [ARACNe-GTEx, ReMap, DoRothEA confidence C]; STAT2, TFAP2A [ReMap, DoRothEA confidence D]